PHF3: predicted functional interactions
Reactome functional interaction network. Organism: Homo sapiens.

PHF3 has a predicted functional interaction (classifier score) with H1-2 (0.89), MAPK1 (0.89), MAPK3 (0.89), POLR2C (0.89), ZBTB11 (0.90), ZNF677 (0.92).